A KEGG organism pathway
Organism: Actinobacillus lignieresii (Prokaryotes > Bacteria > other Gammaproteobacteria > Actinobacillus)
Genes are placed on KEGG's reference pathway by orthology. The organism may not use every step.

## Reactions
7-Methyl-3-oxo-6-octenoyl-CoA => 5-Methylhex-4-enoyl-CoA. 7-Methyl-3-oxo-6-octenoyl-CoA + CoA <=> 5-Methylhex-4-enoyl-CoA + Acetyl-CoA (R08091, EC 2.3.1.16). Catalysed by acetyl-CoA acyltransferase: fadI (NCTC10568_00409).
(2E)-5-Methylhexa-2,4-dienoyl-CoA => 3-Hydroxy-5-methylhex-4-enoyl-CoA. (2E)-5-Methylhexa-2,4-dienoyl-CoA + H2O <=> 3-Hydroxy-5-methylhex-4-enoyl-CoA (R08093, EC 4.2.1.17). Catalysed by 3-hydroxyacyl-CoA dehydrogenase / enoyl-CoA hydratase / 3-hydroxybutyryl-CoA epimerase: fadJ (NCTC10568_00408).
3-Hydroxy-5-methylhex-4-enoyl-CoA => 5-Methyl-3-oxo-4-hexenoyl-CoA. 3-Hydroxy-5-methylhex-4-enoyl-CoA + NAD+ <=> 5-Methyl-3-oxo-4-hexenoyl-CoA + NADH + H+ (R08094, EC 1.1.1.35). Catalysed by 3-hydroxyacyl-CoA dehydrogenase / enoyl-CoA hydratase / 3-hydroxybutyryl-CoA epimerase: fadJ.
5-Methyl-3-oxo-4-hexenoyl-CoA => 3-Methylcrotonyl-CoA. 5-Methyl-3-oxo-4-hexenoyl-CoA + CoA <=> 3-Methylcrotonyl-CoA + Acetyl-CoA (R08095, EC 2.3.1.16). Catalysed by acetyl-CoA acyltransferase: fadI.
cis-2-Methyl-5-isopropylhexa-2,5-dienoyl-CoA => 3-Hydroxy-2,6-dimethyl-5-methylene-heptanoyl-CoA. cis-2-Methyl-5-isopropylhexa-2,5-dienoyl-CoA + H2O <=> 3-Hydroxy-2,6-dimethyl-5-methylene-heptanoyl-CoA (R06411, EC 4.2.1.17). Catalysed by 3-hydroxyacyl-CoA dehydrogenase / enoyl-CoA hydratase / 3-hydroxybutyryl-CoA epimerase: fadJ.
trans-2-Methyl-5-isopropylhexa-2,5-dienoyl-CoA => 3-Hydroxy-2,6-dimethyl-5-methylene-heptanoyl-CoA. trans-2-Methyl-5-isopropylhexa-2,5-dienoyl-CoA + H2O <=> 3-Hydroxy-2,6-dimethyl-5-methylene-heptanoyl-CoA (R06412, EC 4.2.1.17). Catalysed by 3-hydroxyacyl-CoA dehydrogenase / enoyl-CoA hydratase / 3-hydroxybutyryl-CoA epimerase: fadJ.

The pathway described above: Pinene, camphor and geraniol degradation - Actinobacillus lignieresii
KEGG pathway alig00907
Class: Metabolism > Metabolism of terpenoids and polyketides
